PpGpp biosynthesis in Mumia zhuanghuii

Class: Purine metabolism. Proteins placed by automatic annotation (unreviewed entries).

Sub-pathway: ppGpp from GTP
Step 1 of 2: GTP diphosphokinase (EC 2.7.6.5). Genes: FHE65_25370 (A0A5C4MFK7), FE697_006555 (A0A5Q6RYW7)
  GTP + ATP = guanosine 3'-diphosphate 5'-triphosphate + AMP [RHEA:22088]
